Porphyrin and chlorophyll metabolism in Muribaculaceae bacterium sp7 (metagenomic species pangenome msp_0608)
Subsystem of Gut microbiome atlas model msp_0608, a genome-scale metabolic model of Muribaculaceae bacterium sp7 (metagenomic species pangenome msp_0608). It holds 17 reactions.
The model file names no subsystems; reactions are grouped by the subsystem or pathway that their identifiers have in BiGG, VMH, KEGG or MetaCyc, so a group may be only a fragment of its pathway.

- 2 5-Aminolevulinate -> 2 H2O + H+ + Porphobilinogen in the cytosol. 5-Aminolevulinate hydro-lyase(adding 5-aminolevulinate and (EC 4.2.1.24), no gene assigned.
- H2O + 4 Porphobilinogen -> 4 NH3 + Hydroxymethylbilane in the cytosol. Porphobilinogen ammonia-lyase (polymerizing) (EC 2.5.1.61, 4.3.1.8), no gene assigned.
- Hydroxymethylbilane <-> H2O + UroporphyrinogenIII in the cytosol. Hydroxymethylbilane hydro-lyase(cyclizing) (EC 4.2.1.75), no gene assigned.
- Protoporphyrin + Fe2+ -> Heme + 2 H+ in the cytosol. Protoporphyrin ferro-lyase (EC 4.99.1.1), no gene assigned.
- 5-Aminolevulinate <-> L-Glutamate1-semialdehyde in the cytosol. (S)-4-Amino-5-oxopentanoate 4,5-aminomutase (EC 5.4.3.8), no gene assigned.
- NADPH + H+ + L-Glutamyl-tRNA-Glu <-> NADP + L-Glutamate1-semialdehyde + tRNA-Glu in the cytosol. L-glutamate-semialdehyde: NADP+ (EC 1.2.1.70), no gene assigned.
- ATP + L-Glutamate + H+ + tRNA-Glu -> PPi + AMP + L-Glutamyl-tRNA-Glu in the cytosol. L-Glutamate:tRNA(Glu) ligase (AMP-forming) (EC 6.1.1.17, 6.1.1.24), no gene assigned.
- O2 + 2 H+ + CoproporphyrinogenIII -> 2 H2O + 2 CO2 + ProtoporphyrinogenIX in the cytosol. Coproporphyrinogen:oxygen oxidoreductase(decarboxylating) (EC 1.3.3.3), no gene assigned.
- 2 S-Adenosyl-L-methionine + CoproporphyrinogenIII <-> 2 CO2 + 2 L-Methionine + ProtoporphyrinogenIX + 2 5'-Deoxyadenosine in the cytosol. coproporphyrinogen-III:S-adenosyl-L-methionine (EC 1.3.99.22), no gene assigned.
- Nicotinate ribonucleotide + Dimethylbenzimidazole <-> H+ + Niacin + alpha-Ribazole 5'-phosphate in the cytosol. Nicotinate-nucleotide:dimethylbenzimidazole (EC 2.4.2.21), no gene assigned.
- H+ + Precorrin 8 <-> Hydrogenobyrinate in the cytosol. Precorrin 8X 11,12-methylmutase (EC 5.4.1.2), no gene assigned.
- ADP + H+ + Adenosyl cobinamide phosphate -> ATP + Adenosyl cobinamide in the cytosol. Adenosyl cobinamide kinase (EC 2.7.1.156), no gene assigned.
- Triphosphate + Adenosyl cobinamide -> ATP + Cobinamide in the cytosol. ATP:cobinamide Cobeta-adenosyltransferase (EC 2.5.1.17), no gene assigned.
- GTP + H+ + Adenosyl cobinamide phosphate <-> PPi + Adenosylcobinamide-GDP in the cytosol. Adenosyl cobinamide phosphate guanyltransferase (EC 2.7.7.62), no gene assigned.
- GDP + H+ + Adenosyl cobinamide phosphate -> GTP + Adenosyl cobinamide in the cytosol. rxn04413 (EC 2.7.1.156), no gene assigned.
- ATP + Cbl <-> Calomide + Triphosphate in the cytosol. cob(I)alamin adenosyltransferase (EC 2.5.1.17), no gene assigned.
- Triphosphate + Adenosyl cobyrinate diamide -> ATP + Cob(I)yrinate diamide in the cytosol. ATP:cob(I)yrinic acid-a,c-diamide Cobeta-adenosyltransferase (EC 2.5.1.17), no gene assigned.